Protein homeostasis > autophagy > phagophore expansion > ATG8-phosphatidylethanolamine conjugation system > ATG8-conjugation E2 protein (ATG3)
Solanum tuberosum, MapMan bin assignment (PLAZA 5.0)

Identifier: 19.3.3.4.3
Parent bin: Protein homeostasis > autophagy > phagophore expansion > ATG8-phosphatidylethanolamine conjugation system

Genes assigned to this bin (1):
- LOC102587849 (autophagy-related protein 3)
